RNA biosynthesis > transcriptional regulation > transcriptional repression
Lupinus albus, MapMan bin assignment (PLAZA 5.0)

Identifier: 15.5.51
Parent bin: RNA biosynthesis > transcriptional regulation
Child terms with annotated genes: RNA biosynthesis > transcriptional regulation > transcriptional repression > transcriptional co-repressor (TPL/TPR) (14); RNA biosynthesis > transcriptional regulation > transcriptional repression > transcriptional co-repressor (ECAP) (4); RNA biosynthesis > transcriptional regulation > transcriptional repression > transcriptional co-repressor (AFP/NINJA) (7); RNA biosynthesis > transcriptional regulation > transcriptional repression > transcriptional repressor (TIE/SPL) (9); RNA biosynthesis > transcriptional regulation > transcriptional repression > transcriptional repressor (NF-X1) (2); RNA biosynthesis > transcriptional regulation > transcriptional repression > LEUNIG-SEUSS repressor complex (21); RNA biosynthesis > transcriptional regulation > transcriptional repression > PPD-KIX repressor complex (4)

RNA biosynthesis > transcriptional regulation > transcriptional repression > transcriptional co-repressor (TPL/TPR) (14):
Lalb_Chr07g0179111, Lalb_Chr04g0260561, Lalb_Chr20g0121121, Lalb_Chr13g0301681, Lalb_Chr12g0201091, Lalb_Chr21g0310461, Lalb_Chr12g0198071, Lalb_Chr18g0059091, Lalb_Chr06g0167591, Lalb_Chr14g0373891, Lalb_Chr14g0373901, Lalb_Chr07g0182241, Lalb_Chr22g0350781, Lalb_Chr15g0077541

RNA biosynthesis > transcriptional regulation > transcriptional repression > transcriptional co-repressor (ECAP) (4):
- Lalb_Chr01g0005921
- Lalb_Chr03g0029811
- Lalb_Chr19g0134981
- Lalb_Chr22g0356801

RNA biosynthesis > transcriptional regulation > transcriptional repression > transcriptional co-repressor (AFP/NINJA) (7):
- Lalb_Chr10g0092861
- Lalb_Chr12g0197231
- Lalb_Chr17g0341231
- Lalb_Chr10g0098911
- Lalb_Chr16g0388041
- Lalb_Chr05g0223111
- Lalb_Chr12g0209841

RNA biosynthesis > transcriptional regulation > transcriptional repression > transcriptional repressor (TIE/SPL) (9):
- Lalb_Chr20g0121361
- Lalb_Chr03g0031011
- Lalb_Chr22g0352641
- Lalb_Chr15g0089411
- Lalb_Chr05g0223051
- Lalb_Chr25g0286021
- Lalb_Chr16g0388081
- Lalb_Chr18g0059231
- Lalb_Chr25g0286831

RNA biosynthesis > transcriptional regulation > transcriptional repression > transcriptional repressor (NF-X1) (2):
- Lalb_Chr09g0330291
- Lalb_Chr23g0276911

RNA biosynthesis > transcriptional regulation > transcriptional repression > LEUNIG-SEUSS repressor complex (21):
- Lalb_Chr01g0010231
- Lalb_Chr01g0013671
- Lalb_Chr01g0013681
- Lalb_Chr01g0022341
- Lalb_Chr03g0036201
- Lalb_Chr03g0041761
- Lalb_Chr03g0041771
- Lalb_Chr08g0240841
- Lalb_Chr08g0243861
- Lalb_Chr11g0063901
- Lalb_Chr11g0066371
- Lalb_Chr12g0209701
- Lalb_Chr13g0302231
- Lalb_Chr15g0089731
- Lalb_Chr18g0059501
- Lalb_Chr19g0131031
- Lalb_Chr19g0131041
- Lalb_Chr19g0131051
- Lalb_Chr20g0121721
- Lalb_Chr23g0268871
- Lalb_Chr23g0271321

RNA biosynthesis > transcriptional regulation > transcriptional repression > PPD-KIX repressor complex (4):
Lalb_Chr07g0179101 Lalb_Chr21g0304771 Lalb_Chr12g0198041 Lalb_Chr13g0301711
